UDP-N-acetyl-alpha-D-glucosamine biosynthesis in Mycolicibacterium bacteremicum

Class: Nucleotide-sugar biosynthesis. Proteins placed by automatic annotation (unreviewed entries).

Sub-pathway: UDP-N-acetyl-alpha-D-glucosamine from N-acetyl-alpha-D-glucosamine 1-phosphate
Step 1 of 1: UDP-N-acetylglucosamine diphosphorylase (EC 2.7.7.23); glucosamine-1-phosphate N-acetyltransferase (EC 2.3.1.157). Genes: glmU (BST17_11455, A0A1W9YYX5)
  N-acetyl-alpha-D-glucosamine 1-phosphate + UTP + H(+) = UDP-N-acetyl-alpha-D-glucosamine + diphosphate [RHEA:13509]
  alpha-D-glucosamine 1-phosphate + acetyl-CoA = N-acetyl-alpha-D-glucosamine 1-phosphate + CoA + H(+) [RHEA:13725]
